Naphthalene degradation in Gloeocapsa sp. PCC 7428
Subsystem of Path2Models BMID000000142533, a genome-scale metabolic model of Gloeocapsa sp. PCC 7428. It holds 2 reactions and 2 genes.
The model assigns no subsystems; reactions are grouped by the KEGG pathway of their KEGG reaction, so a group may be only a fragment of its pathway. Arrows are two-way because the pipeline did not curate directions.

reaction | equation | compartment | EC | gene rule | PMID
1-hydroxymethylnaphthalene:NAD+ oxidoreductase | H(+) + NADH(2-) + 1-naphthaldehyde <-> (1-naphthyl)methanol + NAD(+) | intracellular | 1.1.1.1 | Glo7428_2044 or Glo7428_2153 | -
(2-naphthyl)methanol:NAD+ oxidoreductase | H(+) + NADH(2-) + 2-naphthaldehyde <-> (2-naphthyl)methanol + NAD(+) | intracellular | 1.1.1.1, 1.1.1.90 | Glo7428_2044 or Glo7428_2153 | -

Genes: Glo7428_2044, Glo7428_2153